Glycosaminoglycan biosynthesis - chondroitin sulfate / dermatan sulfate - Bemisia tabaci (sweet potato whitefly)
KEGG pathway btab00532
Organism: Bemisia tabaci (sweet potato whitefly) (Eukaryotes > Animals > Insects > other Insecta)
Derived from the reference map by orthology, which does not show that the pathway is active here.
Class: Metabolism > Glycan biosynthesis and metabolism

Glycosaminoglycans (GAGs) are linear polysaccharide chains consisting of repeating disaccharide units and form proteglycans by covalently attaching to their core proteins. Chondroitin sulfate (CS) is a glycosaminoglycan with the disaccharide unit of beta-D-galactosamine (GalNAc) and beta-D-glucuronic acid (GlcA), and often modified with ester-linked sulfate at certain positions. Dermatan sulfate (DS) is a modified form of CS, in which a portion of D-glucuronate residues is epimerized to L-iduronates (IdoA). CS and DS are linked to serine residues in core proteins via a linkage tetrasaccharide formed by the transfer of xylose and three more residues. The assembly process of CS is initiated by transferring GalNAc residue to the linkage tetrasaccharide. The polymerization is catalyzed by bifunctional enzymes (chondroitin synthases) possessing both beta 1,3 glucuronosyltransferase and beta 1,4 N-acetylgalactosaminyltransferase activities. Chondroitin polymerization also requires the action of the chondroitin polymerizing factor. There are various O-sulfation patterns in CS and DS, where 4-O sulfation and 6-O sulfation of GalNAc and 2-O-sulfation of the uronic acids (GlcA / IdoA) are mainly found.

## Glycosaminoglycan biosynthesis, linkage tetrasaccharide (module M00057, complete in this genome)
(1) [Protein]-L-serine => (Xyl)1 (Ser)1. UDP-D-xylose + [Protein]-L-serine <=> UDP + G00154 (R05925, EC 2.4.2.26). Catalysed by protein xylosyltransferase: oxt (109033474).
(2) (Xyl)1 (Ser)1 => (Gal)1 (Xyl)1 (Ser)1. UDP-D-galactose + G00154 <=> UDP + G00155 (R05926, EC 2.4.1.133). Catalysed by xylosylprotein 4-beta-galactosyltransferase: 109037025, 109039279, 109040034.
(3) (Gal)1 (Xyl)1 (Ser)1 => (Gal)2 (Xyl)1 (Ser)1. UDP-D-galactose + G00155 <=> UDP + G00156 (R05927, EC 2.4.1.134). Catalysed by galactosylxylosylprotein 3-beta-galactosyltransferase: 109035941.
(4) (Gal)2 (Xyl)1 (Ser)1 => (Gal)2 (GlcA)1 (Xyl)1 (Ser)1. UDP-D-glucuronate + G00156 <=> UDP + G00157 (R05928, EC 2.4.1.135). Catalysed by galactosylgalactosylxylosylprotein 3-beta-glucuronosyltransferase 3: GlcAT-I (109032291).

## Glycosaminoglycan biosynthesis, chondroitin sulfate backbone (module M00058, complete in this genome)
(1) (Gal)2 (GlcA)1 (Xyl)1 (Ser)1 => (Gal)2 (GalNAc)1 (GlcA)1 (Xyl)1 (Ser)1. UDP-N-acetyl-D-galactosamine + G00157 <=> UDP + G00158 (R05929, EC 2.4.1.174). Catalysed by chondroitin sulfate N-acetylgalactosaminyltransferase 1/2: Csgalnact (109034694).
(2) (Gal)2 (GalNAc)1 (GlcA)1 (Xyl)1 (Ser)1 => (Gal)2 (GalNAc)1 (GlcA)2 (Xyl)1 (Ser)1. UDP-D-glucuronate + G00158 <=> UDP + G00159 (R05931, EC 2.4.1.226). Catalysed by chondroitin polymerizing factor: Chpf (109040048); chondroitin sulfate synthase: 109040395, Chsy (109040541).
(3) (Gal)2 (GalNAc)1 (GlcA)2 (Xyl)1 (Ser)1 => (Gal)2 (GalNAc)2 (GlcA)2 (Xyl)1 (Ser)1. UDP-N-acetyl-D-galactosamine + G00159 <=> UDP + G00160 (R05932, EC 2.4.1.175). Catalysed by chondroitin polymerizing factor: Chpf; chondroitin sulfate synthase: 109040395, Chsy.

## Other genes on the map
  109030282: carbohydrate sulfotransferase 11 [K01017; EC 2.8.2.5]

## Modules complete in this genome
  Glycosaminoglycan biosynthesis, linkage tetrasaccharide (M00057)
  Glycosaminoglycan biosynthesis, chondroitin sulfate backbone (M00058)
